512402.5 (emmamglass/ProbioticsAndWomensHealth): Fluorobenzoate degradation
Organism: Mycobacterium heraklionense
7 reactions and 7 genes.
The model file names no subsystems; reactions are grouped by the subsystem or pathway that their identifiers have in BiGG, VMH, KEGG or MetaCyc, so a group may be only a fragment of its pathway.
The model names genes by KEGG entries, such as bcai:K788_0004290. These are probably homologs, not this organism's own genes.

1. 4-fluorobenzoate,NADH:oxygen oxidoreductase (1,2-hydroxylating) (rxn07898_c), EC 1.14.12.10
   4-Fluorobenzoate + NADH + O2 + H+ <-> 4-Fluorocyclohexadiene-cis,cis-1,2-diol-1-carboxylate + NAD  (cytosol)
   Genes: mter:4434518_02879 or bcai:K788_0004290

2. 2-fluorobenzoate,NADH:oxygen oxidoreductase (1,2-hydroxylating) (rxn07889_c), EC 1.14.12.10
   2-Fluorobenzoate + NADH + O2 + H+ <-> 2-Fluorocyclohexadiene-cis,cis-1,2-diol-1-carboxylate + NAD  (cytosol)
   Genes: mter:4434518_02879 or bcai:K788_0004290

3. 3-fluorobenzoate,NADH:oxygen oxidoreductase (1,2-hydroxylating) (rxn07896_c), EC 1.14.12.10
   3-Fluorobenzoate + NADH + O2 + H+ <-> 3-Fluorocyclohexadiene-cis,cis-1,2-diol-1-carboxylate + NAD  (cytosol)
   Genes: mter:4434518_02879 or bcai:K788_0004290

4. 2-fluorobenzoate,NADH:oxygen oxidoreductase (1,2-hydroxylating) (rxn07890_c), EC 1.14.12.10
   NADH + O2 + H+ + 2-Fluorobenzoate <-> 6-Fluorocyclohexadiene-cis,cis-1,2-diol-1-carboxylate + NAD  (cytosol)
   Genes: mter:4434518_02879 or bcai:K788_0004290

5. 3-fluorobenzoate,NADH:oxygen oxidoreductase (1,2-hydroxylating) (rxn07897_c), EC 1.14.12.10
   NADH + O2 + H+ + 3-Fluorobenzoate <-> 5-Fluorocyclohexadiene-cis,cis-1,2-diol-1-carboxylate + NAD  (cytosol)
   Genes: mter:4434518_02879 or bcai:K788_0004290

6. 5-fluoromuconolactone lactonohydrolase (rxn07908_c), EC 3.1.1.45
   5-Fluoromuconolactone + H2O <-> F- + 2 H+ + Maleylacetate  (cytosol)
   Genes: dpg:DESPIGER_0862 or tpx:Turpa_0281 or kal:KALB_5842 or mmin:MMIN_02130 or mmin:MMIN_37120

7. 4-fluoromuconolactone lactonohydrolase (rxn07909_c), EC 3.1.1.45
   4-Fluoromuconolactone + H2O <-> 2 H+ + F- + Maleylacetate  (cytosol)
   Genes: dpg:DESPIGER_0862 or tpx:Turpa_0281 or kal:KALB_5842 or mmin:MMIN_02130 or mmin:MMIN_37120